Organism: Rattus norvegicus (translated from human by orthology)
Evidence: text mining, prediction, high-throughput screens or automatic expansion of pathway diagrams; not curated as such by hand

Text-mined or predicted regulation:
- Transcription factors without a cited paper, each regulates transcription of [this gene product]: A0A8I5ZMQ8, A6IHU9, Gata2 [PAZAR, DoRothEA confidence D]

Target: Asb17
Identifier: M0RCN3